Organism: Lolium perenne
Source: MapMan bin assignment (PLAZA 5.0)

Genes assigned to this bin (1):
- V3.Lp_chr7_0.1G4566

MapMan bin: Cellular respiration > oxidative phosphorylation > cytochrome c reductase complex > component cytochrome c1
Identifier: 2.4.3.2
Parent bin: Cellular respiration > oxidative phosphorylation > cytochrome c reductase complex
